1-deoxy-D-xylulose 5-phosphate biosynthesis in Aequoribacter fuscus

Class: Metabolic intermediate biosynthesis. Proteins placed by automatic annotation (unreviewed entries).

Sub-pathway: 1-deoxy-D-xylulose 5-phosphate from D-glyceraldehyde 3-phosphate and pyruvate
Step 1 of 1: 1-deoxy-D-xylulose-5-phosphate synthase (EC 2.2.1.7). Genes: dxs (IMCC3088_1307, F3L1G7)
  D-glyceraldehyde 3-phosphate + pyruvate + H(+) = 1-deoxy-D-xylulose 5-phosphate + CO2 [RHEA:12605]
